Ethylene biosynthesis and signaling

Organism: Trifolium pratense
Source: Plant Reactome R-TPR-5225808

Inferred computationally, by protein orthology, from the curated rice pathway; names of forms and residue numbers follow that pathway's proteins.

Parent pathway: Hormone signaling, transport, and metabolism
Sub-pathways:
- Ethylene biosynthesis from methionine
- Ethylene mediated signaling

Genes (sub-pathways included) (15): LOC123891065, LOC123902465, LOC123903177, LOC123908533, LOC123915560, LOC123921016, Tp57577_TGAC_v2_gene15866, Tp57577_TGAC_v2_gene20511, Tp57577_TGAC_v2_gene22816, Tp57577_TGAC_v2_gene26986, Tp57577_TGAC_v2_gene27289, Tp57577_TGAC_v2_gene28153, Tp57577_TGAC_v2_gene30204, Tp57577_TGAC_v2_gene37011, Tp57577_TGAC_v2_gene6997